Glycerol degradation via glycerol kinase pathway in Thermoanaerobacter brockii subsp. finnii Ako-1

Class: Polyol metabolism. Proteins placed by automatic annotation (unreviewed entries).

Sub-pathway: sn-glycerol 3-phosphate from glycerol
Step 1 of 1: glycerol kinase (EC 2.7.1.30). Genes: glpK (Thebr_0551, E8UVS3)
  glycerol + ATP = sn-glycerol 3-phosphate + ADP + H(+) [RHEA:21644]
